Nucleotide Salvage Pathway in Hippea alviniae EP5 r
Subsystem of EMBL GEMs Hippea alviniae EP5 r, a genome-scale metabolic model of Hippea alviniae EP5 r. It holds 83 reactions and 35 genes.
The model file names no subsystems; reactions are grouped by the subsystem or pathway that their identifiers have in BiGG, VMH, KEGG or MetaCyc, so a group may be only a fragment of its pathway.

1. Adenylate kinase, EC 2.7.4.3
   AMP + ATP ⇌ 2 ADP  (cytosol)
   Genes: WP_022670793.1

2. Adentylate kinase (GTP), EC 2.7.4.4
   AMP + GTP ⇌ ADP + GDP  (cytosol)
   Genes: WP_022670793.1

3. Adenylate cyclase, EC 4.6.1.1
   ATP → CAMP + Diphosphate  (cytosol)

4. 3',5'-cyclic-nucleotide phosphodiesterase, EC 3.1.4.53
   CAMP + H2O → AMP + H+  (cytosol)
   Genes: WP_022670698.1

5. Ap4A synthetase, EC 2.7.7
   2 ATP + H+ → P1,P4-Bis(5'-adenosyl) tetraphosphate + Diphosphate  (cytosol)
   Genes: WP_022669896.1

6. Ap4A hydrolase, EC 3.6.1.41
   P1,P4-Bis(5'-adenosyl) tetraphosphate + H2O → 2 ADP + 2 H+  (cytosol)
   Genes: WP_022670243.1

7. ATP amine hydrolysis (spontaneous), EC 3.5.4.18
   ATP + H+ + H2O → ITP + Ammonium  (cytosol)
   Genes: none (spontaneous)

8. Adentylate kinase (ITP)
   AMP + ITP ⇌ ADP + IDP  (cytosol)
   Genes: WP_022670793.1

9. Nucleoside triphosphate pyrophosphorylase (itp), EC 3.6.1.8
   H2O + ITP → H+ + IMP + Diphosphate  (cytosol)
   Genes: WP_022670473.1 or WP_022670687.1

10. 5'-nucleotidase (IMP), EC 3.1.3.5
   H2O + IMP → Inosine + Phosphate  (cytosol)
   Genes: WP_022670231.1

11. Purine-nucleoside phosphorylase (Inosine), EC 2.4.2.15
   Inosine + Phosphate ⇌ Hypoxanthine + Alpha-D-Ribose 1-phosphate  (cytosol)
   Genes: WP_022670570.1

12. Hypoxanthine phosphoribosyltransferase (Hypoxanthine), EC 2.4.2.8
   Hypoxanthine + 5-Phospho-alpha-D-ribose 1-diphosphate → IMP + Diphosphate  (cytosol)
   Genes: WP_081639295.1

13. Purine-nucleoside phosphorylase (Deoxyinosine), EC 2.4.2.4
   Deoxyinosine + Phosphate ⇌ 2-Deoxy-D-ribose 1-phosphate + Hypoxanthine  (cytosol)
   Genes: WP_022670570.1

14. Deoxyuridine phosphorylase, EC 2.4.2.4
   Deoxyuridine + Phosphate ⇌ 2-Deoxy-D-ribose 1-phosphate + Uracil  (cytosol)
   Genes: WP_022670570.1

15. Purine-nucleoside phosphorylase (Deoxyadenosine), EC 2.4.2.1
   Deoxyadenosine + Phosphate ⇌ 2-Deoxy-D-ribose 1-phosphate + Adenine  (cytosol)
   Genes: WP_022670570.1

16. Purine-nucleoside phosphorylase (Deoxyguanosine), EC 2.4.2.4
   Deoxyguanosine + Phosphate ⇌ 2-Deoxy-D-ribose 1-phosphate + Guanine  (cytosol)
   Genes: WP_022670570.1

17. Guanine phosphoribosyltransferase, EC 2.4.2.8
   Guanine + 5-Phospho-alpha-D-ribose 1-diphosphate → GMP + Diphosphate  (cytosol)
   Genes: WP_081639295.1

18. Guanylate kinase (GMP:ATP), EC 2.7.4.8
   ATP + GMP ⇌ ADP + GDP  (cytosol)
   Genes: WP_022670449.1

19. 5'-nucleotidase (GMP), EC 3.1.3.5
   GMP + H2O → Guanosine + Phosphate  (cytosol)
   Genes: WP_022670231.1

20. Purine-nucleoside phosphorylase (Guanosine), EC 2.4.2.15
   Guanosine + Phosphate ⇌ Guanine + Alpha-D-Ribose 1-phosphate  (cytosol)
   Genes: WP_022670570.1

21. Purine-nucleoside phosphorylase (Adenosine), EC 2.4.2.1
   Adenosine + Phosphate ⇌ Adenine + Alpha-D-Ribose 1-phosphate  (cytosol)
   Genes: WP_022670570.1

22. Adenine deaminase, EC 3.5.4.2
   Adenine + H+ + H2O → Hypoxanthine + Ammonium  (cytosol)
   Genes: WP_022670738.1

23. Purine-nucleoside phosphorylase (Xanthosine), EC 2.4.2.1
   Phosphate + Xanthosine ⇌ Alpha-D-Ribose 1-phosphate + Xanthine  (cytosol)
   Genes: WP_022670570.1

24. Uracil phosphoribosyltransferase, EC 2.4.2.9
   5-Phospho-alpha-D-ribose 1-diphosphate + Uracil → Diphosphate + UMP  (cytosol)

25. 5'-nucleotidase (UMP), EC 3.1.3.5
   H2O + UMP → Phosphate + Uridine  (cytosol)
   Genes: WP_022669723.1 or WP_022670231.1

26. Uridine kinase (GTP:Uridine), EC 2.7.1.48
   GTP + Uridine → GDP + H+ + UMP  (cytosol)

27. UMP kinase, EC 2.7.4.4
   ATP + UMP ⇌ ADP + UDP  (cytosol)
   Genes: WP_022669576.1 or WP_022669938.1

28. Cytidylate kinase (CMP), EC 2.7.4.25
   ATP + CMP ⇌ ADP + CDP  (cytosol)
   Genes: WP_022669938.1

29. Nucleoside-diphosphate kinase (ATP:CDP), EC 2.7.4.6
   ATP + CDP ⇌ ADP + CTP  (cytosol)
   Genes: WP_022669644.1

30. Nucleoside triphosphate pyrophosphorylase (ctp), EC 3.6.1.8
   CTP + H2O → CMP + H+ + Diphosphate  (cytosol)
   Genes: WP_022670473.1

31. Ribonucleoside triphosphate reductase  CTP, EC 1.17.4.2
   CTP + Reduced thioredoxin → DCTP + H2O + Oxidized thioredoxin  (cytosol)
   Genes: WP_022669703.1

32. DCTP deaminase, EC 3.5.4.13
   DCTP + H+ + H2O → DUTP + Ammonium  (cytosol)
   Genes: WP_022670160.1

33. DUTP diphosphatase, EC 3.6.1.23
   DUTP + H2O → DUMP + H+ + Diphosphate  (cytosol)
   Genes: WP_022670473.1

34. 5'-nucleotidase (dUMP), EC 3.1.3.89
   DUMP + H2O → Deoxyuridine + Phosphate  (cytosol)
   Genes: WP_022670231.1

35. Thymidylate synthase, EC 2.1.1.45
   DUMP + 5,10-Methylenetetrahydrofolate → 7,8-Dihydrofolate + DTMP  (cytosol)
   Genes: WP_022670202.1

36. DTMP kinase, EC 2.7.4.9
   ATP + DTMP ⇌ ADP + DTDP  (cytosol)
   Genes: WP_022671201.1

37. Nucleoside-diphosphate kinase (ATP:dTDP), EC 2.7.4.6
   ATP + DTDP ⇌ ADP + DTTP  (cytosol)
   Genes: WP_022669644.1

38. Nucleoside triphosphate pyrophosphorylase (dttp), EC 3.6.1.19
   DTTP + H2O → DTMP + H+ + Diphosphate  (cytosol)
   Genes: WP_022670473.1

39. 5'-nucleotidase (dTMP), EC 3.1.3.89
   DTMP + H2O → Phosphate + Thymidine  (cytosol)
   Genes: WP_022670231.1

40. Thymidine kinase (ATP:thymidine), EC 2.7.1.21
   ATP + Thymidine → ADP + DTMP + H+  (cytosol)

41. Uridylate kinase (dUMP), EC 2.7.4.9
   ATP + DUMP ⇌ ADP + DUDP  (cytosol)
   Genes: WP_022669576.1 or WP_022669938.1

42. Nucleoside-diphosphate kinase (ATP:dUDP), EC 2.7.4.6
   ATP + DUDP ⇌ ADP + DUTP  (cytosol)
   Genes: WP_022669644.1

43. Nucleoside-diphosphate kinase (ATP:dCDP), EC 2.7.4.6
   ATP + DCDP ⇌ ADP + DCTP  (cytosol)
   Genes: WP_022669644.1

44. Nucleoside triphosphate pyrophosphorylase (dctp), EC 3.6.1.65
   DCTP + H2O → DCMP + H+ + Diphosphate  (cytosol)
   Genes: WP_022670473.1

45. Cytidylate kinase (dCMP), EC 2.7.4.25
   ATP + DCMP ⇌ ADP + DCDP  (cytosol)
   Genes: WP_022669938.1

46. 5'-nucleotidase (dCMP), EC 3.1.3.89
   DCMP + H2O → Deoxycytidine + Phosphate  (cytosol)
   Genes: WP_022670231.1

47. Pyruvate kinase(4), EC 2.7.1.40
   CDP + H+ + Phosphoenolpyruvate → CTP + Pyruvate  (cytosol)
   Genes: WP_022670941.1

48. Ribonucleoside-diphosphate reductase (CDP), EC 1.17.4.1
   CDP + Reduced thioredoxin → DCDP + H2O + Oxidized thioredoxin  (cytosol)
   Genes: WP_022670177.1

49. Diguanylate cyclase
   2 GTP → 2 Diphosphate + Cyclic diguanosine monophosphate  (cytosol)
   Genes: WP_022669763.1 or WP_022669904.1 or WP_022669935.1 or WP_022670234.1 or WP_022670240.1 or WP_022670284.1 or WP_022670492.1 or WP_022670603.1 or WP_022670619.1 or WP_022670700.1 or WP_022671078.1

50. GTP amine hydrolysis (spontaneous)
   GTP + H+ + H2O → Ammonium + XTP  (cytosol)
   Genes: none (spontaneous)

51. Nucleoside triphosphate pyrophosphorylase (xtp), EC 3.6.1.66
   H2O + XTP → H+ + Diphosphate + Xanthosine 5'-phosphate  (cytosol)
   Genes: WP_022670687.1

52. 5'-nucleotidase (XMP), EC 3.1.3.5
   H2O + Xanthosine 5'-phosphate → Phosphate + Xanthosine  (cytosol)
   Genes: WP_022670231.1

53. Linear diguanylate phosphodiesterase
   H2O + 5-Phosphoguanylyl(3->5)guanosine → 2 GMP + H+  (cytosol)

54. Nucleoside-diphosphate kinase (ATP:GDP), EC 2.7.4.6
   ATP + GDP ⇌ ADP + GTP  (cytosol)
   Genes: WP_022669644.1

55. Nucleoside-diphosphate kinase (ATP:UDP), EC 2.7.4.6
   ATP + UDP ⇌ ADP + UTP  (cytosol)
   Genes: WP_022669644.1

56. Nucleoside triphosphate pyrophosphorylase (utp), EC 3.6.1.8
   H2O + UTP → H+ + Diphosphate + UMP  (cytosol)
   Genes: WP_022670473.1

57. Ribonucleoside triphosphate reductase  UTP, EC 1.17.4.2
   Reduced thioredoxin + UTP → DUTP + H2O + Oxidized thioredoxin  (cytosol)
   Genes: WP_022669703.1

58. Nicotinate-nucleotide adenylyltransferase, EC 2.7.7.18
   ATP + H+ + Nicotinate D-ribonucleotide ⇌ Deamino-NAD+ + Diphosphate  (cytosol)
   Genes: WP_081639305.1

59. 5'-nucleotidase (CMP), EC 3.1.3.91
   CMP + H2O → Cytidine + Phosphate  (cytosol)
   Genes: WP_022669723.1 or WP_022670231.1

60. Cytidine kinase (GTP), EC 2.7.1.48
   Cytidine + GTP → CMP + GDP + H+  (cytosol)

61. 5'-nucleotidase (AMP), EC 3.1.3.5
   AMP + H2O → Adenosine + Phosphate  (cytosol)
   Genes: WP_022670231.1

62. Adenosine kinase, EC 2.7.1.74
   Adenosine + ATP → ADP + AMP + H+  (cytosol)
   Genes: WP_022670793.1

63. Nucleoside triphosphate pyrophosphorylase (gtp), EC 3.6.1.8
   GTP + H2O → GMP + H+ + Diphosphate  (cytosol)
   Genes: WP_022670473.1

64. Nucleoside triphosphate pyrophosphorylase (atp), EC 3.6.1.8
   ATP + H2O → AMP + H+ + Diphosphate  (cytosol)
   Genes: WP_022670473.1

65. Pyruvate kinase(2), EC 2.7.1.40
   H+ + Phosphoenolpyruvate + UDP → Pyruvate + UTP  (cytosol)
   Genes: WP_022670941.1

66. Pyruvate kinase(3), EC 2.7.1.40
   GDP + H+ + Phosphoenolpyruvate → GTP + Pyruvate  (cytosol)
   Genes: WP_022670941.1

67. Ribonucleoside-diphosphate reductase (ADP), EC 1.17.4.1
   ADP + Reduced thioredoxin → DADP + H2O + Oxidized thioredoxin  (cytosol)
   Genes: WP_022670177.1

68. Deoxyadenylate kinase, EC 2.7.4.3
   ATP + DAMP ⇌ ADP + DADP  (cytosol)
   Genes: WP_022669829.1 or WP_022670793.1

69. Nucleoside-diphosphate kinase (ATP:dADP), EC 2.7.4.6
   ATP + DADP ⇌ ADP + DATP  (cytosol)
   Genes: WP_022669644.1

70. DATP amine hydrolysis (spontaneous)
   DATP + H+ + H2O → DITP + Ammonium  (cytosol)
   Genes: none (spontaneous)

71. Nucleoside triphosphate pyrophosphorylase (ditp), EC 3.6.1.66
   DITP + H2O → DIMP + H+ + Diphosphate  (cytosol)
   Genes: WP_022670473.1 or WP_022670687.1

72. 5'-nucleotidase (dIMP)
   DIMP + H2O → Deoxyinosine + Phosphate  (cytosol)

73. Nucleoside triphosphate pyrophosphorylase (datp), EC 3.6.1.19
   DATP + H2O → DAMP + H+ + Diphosphate  (cytosol)
   Genes: WP_022670473.1

74. 5'-nucleotidase (dAMP), EC 3.1.3.89
   DAMP + H2O → Deoxyadenosine + Phosphate  (cytosol)
   Genes: WP_022670231.1

75. Ribonucleoside-diphosphate reductase (GDP), EC 1.17.4.1
   GDP + Reduced thioredoxin → DGDP + H2O + Oxidized thioredoxin  (cytosol)
   Genes: WP_022670177.1

76. Deoxyguanylate kinase (dGMP:ATP), EC 2.7.4.8
   ATP + DGMP ⇌ ADP + DGDP  (cytosol)
   Genes: WP_022670449.1

77. Nucleoside-diphosphate kinase (ATP:dGDP), EC 2.7.4.6
   ATP + DGDP ⇌ ADP + DGTP  (cytosol)
   Genes: WP_022669644.1

78. Nucleoside triphosphate pyrophosphorylase (dgtp), EC 3.6.1.19
   DGTP + H2O → DGMP + H+ + Diphosphate  (cytosol)
   Genes: WP_022670473.1

79. 5'-nucleotidase (dGMP), EC 3.1.3.89
   DGMP + H2O → Deoxyguanosine + Phosphate  (cytosol)
   Genes: WP_022670231.1

80. Nucleoside triphosphate tripolyhydrolase, EC 3.1.5.1
   DGTP + H2O → Deoxyguanosine + Inorganic triphosphate  (cytosol)
   Genes: WP_022671183.1

81. Ribonucleoside-diphosphate reductase (UDP), EC 1.17.4.1
   Reduced thioredoxin + UDP → DUDP + H2O + Oxidized thioredoxin  (cytosol)
   Genes: WP_022670177.1

82. Ribonucleoside triphosphate reductase  ATP, EC 1.17.4.2
   ATP + Reduced thioredoxin → DATP + H2O + Oxidized thioredoxin  (cytosol)
   Genes: WP_022669703.1

83. Ribonucleoside triphosphate reductase  GTP, EC 1.17.4.2
   GTP + Reduced thioredoxin → DGTP + H2O + Oxidized thioredoxin  (cytosol)
   Genes: WP_022669703.1

Genes: WP_022670738.1, WP_022670793.1, WP_022670243.1, WP_022669896.1, WP_022669938.1, WP_022669829.1, WP_022670160.1, WP_022670449.1, WP_022669763.1, WP_022669904.1, WP_022669935.1, WP_022670234.1, WP_022670240.1, WP_022670284.1, WP_022670492.1, WP_022670603.1, WP_022670619.1, WP_022670700.1, WP_022671078.1, WP_022671201.1, WP_022670570.1, WP_022670473.1, WP_081639295.1, WP_022669644.1, WP_081639305.1, WP_022670231.1, WP_022669723.1, WP_022670687.1, WP_022671183.1, WP_022670698.1, WP_022670941.1, WP_022670177.1, WP_022669703.1, WP_022670202.1, WP_022669576.1